# Glycerolipid metabolism - Fervidobacterium gondwanense
KEGG pathway fgw00561
Organism: Fervidobacterium gondwanense (Prokaryotes > Bacteria > Thermotogota > Fervidobacterium)
The steps and any description are KEGG's general ones. This genome's genes are matched to them by orthology.
Only part of this genome's gene assignments is listed here.
Class: Metabolism > Lipid metabolism

## Reactions
- Glycerol => sn-Glycerol 3-phosphate. ATP + Glycerol <=> ADP + sn-Glycerol 3-phosphate (R00847, EC 2.7.1.30). Catalysed by glycerol kinase: glpK (QO060_01465).
- Acyl-[acyl-carrier protein] => Acyl phosphate. Acyl-[acyl-carrier protein] + Orthophosphate <=> Acyl phosphate + Acyl-carrier protein (R12240, EC 2.3.1.274). Catalysed by phosphate acyltransferase: plsX (QO060_04365).
